External stimuli response > damage
Chenopodium quinoa, MapMan bin assignment (MapMan store resource 546)

Identifier: 26.8
Parent bin: External stimuli response
Child terms with annotated genes: External stimuli response > damage > elicitor peptide precursor (proPEP) (1); External stimuli response > damage > Pep-elicitor peptide receptor kinase (PEPR) (3)

External stimuli response > damage > elicitor peptide precursor (proPEP) (1):
- aur62016274-ra

External stimuli response > damage > Pep-elicitor peptide receptor kinase (PEPR) (3):
- aur62006627-ra
- aur62000279-ra
- aur62033037-ra
